Protein lipoylation via exogenous pathway in Aphis glycines

Class: Protein modification. Proteins placed by automatic annotation (unreviewed entries).

Other members. Genes: AGLY_013892 (A0A6G0T5D1)
